EMBL GEMs Anaeromyxobacter dehalogenans 2CP 1: Reactions with no subsystem
Organism: Anaeromyxobacter dehalogenans 2CP 1
25 reactions and 17 genes.

1. Arsenate reductase (thioredoxin), EC 1.20.4.4
   Arsenate + Reduced thioredoxin => Arsenite + H2O + Oxidized thioredoxin  (cytosol)
   Genes: WP_012632425.1

2. 4 carboxymuconolactone decarboxylase, EC 4.1.1.44
   4-Carboxymuconolactone => CO2 + H+ + 5-Oxo-4,5-dihydrofuran-2-acetate  (cytosol)

3. 3 hydroxyacyl CoA dehydratase  3 hydroxydodecanoyl CoA
   (S)-3-Hydroxydodecanoyl-CoA <=> H2O + Trans Dodec 2 enoyl CoA  (cytosol)
   Genes: WP_012633473.1

4. Flavodoxin reductase (NADPH), EC 1.19.1.1, 1.19.1.
   H+ + Nicotinamide adenine dinucleotide phosphate - reduced + Flavodoxin (oxidized) - obsolete => Nicotinamide adenine dinucleotide phosphate + Flavodoxin (reduced) - obsolete  (cytosol)
   Genes: WP_012527465.1 and WP_012633188.1

5. Ferredoxin : nadp reductase
   H+ + Nicotinamide adenine dinucleotide - reduced + 2 Nicotinamide adenine dinucleotide phosphate + Ferredoxin (reduced form 4:2) => Nicotinamide adenine dinucleotide + 2 Nicotinamide adenine dinucleotide phosphate - reduced + Ferredoxin (oxidized form 4:2)  (cytosol)
   Genes: WP_012634046.1

6. Glutaredoxin reductase, EC 1.8.4.2
   Glutaredoxin (oxidized) + 2 Reduced glutathione => Glutaredoxin (reduced) + Oxidized glutathione  (cytosol)
   Genes: WP_012633197.1

7. SCYSSL
   2 Reduced glutathione + S-Sulfo-L-cysteine <=> L-Cysteine + Oxidized glutathione + H+ + Sulfite  (cytosol)

8. Cysteine lyase (nadph)
   L-Cysteine + H+ + Nicotinamide adenine dinucleotide phosphate - reduced => L-Alanine + Hydrogen sulfide + Nicotinamide adenine dinucleotide phosphate  (cytosol)
   Genes: WP_015935493.1

9. Biomass reaction
   0.000215957 10-Formyltetrahydrofolate + 0.497466 L-Alanine + 0.000215957 S-Adenosyl-L-methionine + 0.286451 L-Arginine + 0.233442 L-Asparagine + 0.233442 L-Aspartate + 52.4155 ATP + 0.00504062 Calcium + 0.00504062 Chloride + 0.000557809 Coenzyme A + 9.68419e-05 Co2+ + 0.129292 CTP + 0.000686609 Cu2+ + 0.0886878 L-Cysteine + 0.0253397 DATP + 0.0261638 DCTP + 0.0261638 DGTP + 0.0253397 DTTP + 0.000215957 Flavin adenine dinucleotide oxidized + 0.00650293 Fe2+ + 0.00756142 Fe3+ + 0.254849 L-Glutamine + 0.254849 L-Glutamate + 0.59329 Glycine + 0.208303 GTP + 47.0666 H2O + 0.0917461 L-Histidine + 0.281354 L-Isoleucine + 0.189029 Potassium + 0.436303 L-Leucine + 0.332324 L-Lysine + 0.148832 L-Methionine + 0.00840103 Magnesium + 0.000215957 5,10-Methylenetetrahydrofolate + 0.000669178 Mn2+ + 9.68419e-05 Menaquinol 8 + 0.00177318 Nicotinamide adenine dinucleotide + 0.000432883 Nicotinamide adenine dinucleotide phosphate + 0.179414 L-Phenylalanine + 0.214074 L-Proline + 0.000215957 Pyridoxal 5'-phosphate + 0.000215957 Riboflavin + 0.208977 L-Serine + 0.004201 Sulfate + 0.000215957 5,6,7,8-Tetrahydrofolate + 0.000215957 Thiamine diphosphate + 0.245675 L-Threonine + 0.0550478 L-Tryptophan + 0.133541 L-Tyrosine + 0.0968419 Undecaprenyl-diphospho-N-acetylmuramoyl-(N-acetylglucosamine)-L-ala-D-glu-meso-2,6-diaminopimeloyl-D-ala-D-ala + 0.139553 UTP + 0.409798 L-Valine + 0.000330231 Zinc => 52.2462 ADP + 52.2462 H+ + 52.242 Phosphate + 0.749462 Diphosphate  (cytosol)

10. O succinylhomoserine lyase  L cysteine
   L-Cysteine + O-Succinyl-L-homoserine => H+ + Succinate + L Cystathionine  (cytosol)

11. Cystathionine g lyase
   H2O + L Cystathionine => 2-Oxobutanoate + L-Cysteine + Ammonium  (cytosol)
   Genes: WP_015934913.1

12. Cystathionine b lyase
   H2O + L Cystathionine => L-Homocysteine + Ammonium + Pyruvate  (cytosol)
   Genes: WP_012633132.1

13. 3 hydroxyacyl CoA dehydrogenase  acetoacetyl CoA
   Acetoacetyl-CoA + H+ + Nicotinamide adenine dinucleotide - reduced <=> Nicotinamide adenine dinucleotide + S 3 Hydroxybutyryl CoA  (cytosol)
   Genes: WP_012631799.1 or WP_012633451.1

14. 3 hydroxyacyl CoA dehydratase  3 hydroxybutanoyl CoA
   S 3 Hydroxybutyryl CoA <=> Crotonoyl-CoA + H2O  (cytosol)
   Genes: WP_012633473.1

15. IMP cyclohydrolase, EC 3.5.4.10
   5-Formamido-1-(5-phospho-D-ribosyl)imidazole-4-carboxamide => H2O + IMP  (cytosol)
   Genes: WP_012632772.1

16. Acetohydroxy acid isomeroreductase, EC 1.1.1.86
   (S)-2-Acetolactate + H+ + Nicotinamide adenine dinucleotide phosphate - reduced => (R)-2,3-Dihydroxy-3-methylbutanoate + Nicotinamide adenine dinucleotide phosphate  (cytosol)
   Genes: WP_011421029.1

17. 3-ketoacyl-CoA thiolase, EC 2.3.1.9
   3-Oxohexanoyl-CoA + Coenzyme A => Acetyl-CoA + Butanoyl-CoA  (cytosol)
   Genes: WP_012631846.1 or WP_012632869.1

18. Hydroxymethylglutaryl CoA synthase (ir), EC 2.3.3.10
   Acetoacetyl-CoA + Acetyl-CoA + H2O => Coenzyme A + H+ + Hydroxymethylglutaryl CoA  (cytosol)

19. 3-ketoacyl-CoA thiolase, EC 2.3.1.9
   3-Oxooctanoyl-CoA + Coenzyme A => Acetyl-CoA + Hexanoyl-CoA (n-C6:0CoA)  (cytosol)
   Genes: WP_012631846.1

20. 3-ketoacyl-CoA thiolase, EC 2.3.1.9
   3-Oxodecanoyl-CoA + Coenzyme A => Acetyl-CoA + Octanoyl-CoA (n-C8:0CoA)  (cytosol)
   Genes: WP_012631846.1

21. 3-ketoacyl-CoA thiolase, EC 2.3.1.9
   3-Oxododecanoyl-CoA + Coenzyme A => Acetyl-CoA + Decanoyl-CoA (n-C10:0CoA)  (cytosol)
   Genes: WP_012631846.1

22. 3-ketoacyl-CoA thiolase, EC 2.3.1.9
   3-Oxotetradecanoyl-CoA + Coenzyme A => Acetyl-CoA + Dodecanoyl-CoA (n-C12:0CoA)  (cytosol)
   Genes: WP_012631846.1

23. 3-ketoacyl-CoA thiolase, EC 2.3.1.9
   3-Oxohexadecanoyl-CoA + Coenzyme A => Acetyl-CoA + Tetradecanoyl-CoA (n-C14:0CoA)  (cytosol)
   Genes: WP_012631846.1

24. Phosphoglycerate kinase
   3-Phospho-D-glyceroyl phosphate + ADP <=> 3-Phospho-D-glycerate + ATP  (cytosol)
   Genes: WP_012633565.1

25. Phosphoglycerate mutase, EC 5.4.2.12
   3-Phospho-D-glycerate <=> D-Glycerate 2-phosphate  (cytosol)
   Genes: WP_012634145.1

Genes: WP_012632425.1, WP_015935493.1, WP_015934913.1, WP_012633132.1, WP_012633473.1, WP_012527465.1, WP_012633188.1, WP_012634046.1, WP_012633197.1, WP_012631799.1, WP_012633451.1, WP_012632772.1, WP_011421029.1, WP_012631846.1, WP_012632869.1, WP_012633565.1, WP_012634145.1